MapMan bin: Lipid metabolism > sphingolipid biosynthesis > sphingoid long-chain base phosphate phosphatase
Species: Lotus japonicus
Database: MapMan bin assignment (PLAZA 5.0)
Identifier: 5.4.9
Parent bin: Lipid metabolism > sphingolipid biosynthesis

Genes assigned to this bin (1):
- Lj1g0004925
